One subsystem of EMBL GEMs Helicobacter pametensis ATCC 51478, a genome-scale metabolic model of Helicobacter pametensis ATCC 51478: 5 reactions and 5 genes.
The model file names no subsystems; reactions are grouped by the subsystem or pathway that their identifiers have in BiGG, VMH, KEGG or MetaCyc, so a group may be only a fragment of its pathway.

1. Futalosine synthase
   Chorismate + H+ + IMP + Phosphoenolpyruvate → CO2 + 2 Phosphate + Pyruvate + Futalosine  (cytosol)
   Genes: WP_027327152.1

2. Futalosine hydrolase, EC 3.2.2.26
   H2O + Futalosine → Hypoxanthine + De-hypoxanthine futalosine  (cytosol)

3. Dehypoxanthinylfutalosine cyclase
   2 S-Adenosyl-L-methionine + 2 Flavodoxin reduced + De-hypoxanthine futalosine → 2 5'-Deoxyadenosine + 2 Flavodoxin semi oxidized + 2 L-Methionine + Cyclic de-hypoxanthine futalosine  (cytosol)
   Genes: WP_027327133.1 or WP_034583286.1

4. 1,4-dihydroxy-6-naphthoate synthase
   Cyclic de-hypoxanthine futalosine → 1,4-Dihydroxy-2-naphthoate + D-Glyceraldehyde  (cytosol)
   Genes: WP_027326703.1

5. Phosphopantothenate-cysteine ligase, EC 6.3.2.5
   D-4'-Phosphopantothenate + CTP + L-Cysteine → N-((R)-4-Phosphopantothenoyl)-L-cysteine + CDP + H+ + Phosphate  (cytosol)
   Genes: WP_051420633.1

Genes: WP_027326703.1, WP_027327133.1, WP_034583286.1, WP_027327152.1, WP_051420633.1

Subsystem: Vitamins and Cofactor Biosynthesis